4-hydroxyphenylpyruvate biosynthesis

Organism: Cajanus Cajan
Source: PigeonpeaCyc enzyme list, placed on PMN pathways by enzyme name (computationally predicted pathway/genome database)

Reaction steps:
1. L-tyrosine + 2-oxoglutarate <=> 3-(4-hydroxyphenyl)pyruvate + L-glutamate (EC 2.6.1.1, 2.6.1.57, 2.6.1.5, 2.6.1.27; TYROSINE-AMINOTRANSFERASE-RXN)
   enzyme: tyrosine aminotransferase, encoded by CAJAN_23941.1, CAJAN_23942.1, CAJAN_23943.1, CAJAN_36090.1, CAJAN_12045.1, CAJAN_40315.1, CAJAN_13333.1, CAJAN_15881.1
   enzyme: aromatic-amino-acid transaminase, encoded by CAJAN_46856.1

Genes (9): CAJAN_23941.1, CAJAN_23942.1, CAJAN_23943.1, CAJAN_36090.1, CAJAN_46856.1, CAJAN_12045.1, CAJAN_40315.1, CAJAN_13333.1, CAJAN_15881.1

Identifier: PWY-5886
Synonyms: 4-hydroxyphenylpyruvic acid biosynthesis
Pathway class: Aromatic Compound Biosynthesis
Part of: superpathway of plastoquinol biosynthesis
Evidence in the reference record: computational

Summary (from the reference record of this pathway):
The conversion of L-tyrosine to 3-(4-hydroxyphenyl)pyruvate by an aminotransferase is a common reaction, found in most organisms. In some organisms it is part of degradative pathways (as in L-tyrosine degradation I) while in others it is part of biosynthetic pathways (as in plastoquinol-9 biosynthesis I). 3-(4-hydroxyphenyl)pyruvate is an central precursor, which is used for the synthesis of primary metabolites such as plastoquinone-9 and vitamin E, both important quinones found in all oxygenic photosynthetic organisms, as well as secondary metabolites, such as rosmarinate.
